Tetrahydrofolate interconversion in Paremcibacter congregatus

Class: One-carbon metabolism. Proteins placed by automatic annotation (unreviewed entries).

Member: glycine hydroxymethyltransferase (EC 2.1.2.1); D-alanine 2-hydroxymethyltransferase (EC 2.1.2.7). Genes: glyA (CRD36_15175, A0A2G4YN13)
  (6R)-5,10-methylene-5,6,7,8-tetrahydrofolate + glycine + H2O = (6S)-5,6,7,8-tetrahydrofolate + L-serine [RHEA:15481]
  (6R)-5,10-methylene-5,6,7,8-tetrahydrofolate + D-alanine + H2O = 2-methylserine + (6S)-5,6,7,8-tetrahydrofolate [RHEA:10064]
Member: methylenetetrahydrofolate reductase (NADH) (EC 1.5.1.54); methylenetetrahydrofolate reductase [NAD(P)H] (EC 1.5.1.20). Genes: metF (CRD36_02440, A0A2G4YVF2)
  (6S)-5-methyl-5,6,7,8-tetrahydrofolate + NAD(+) = (6R)-5,10-methylene-5,6,7,8-tetrahydrofolate + NADH + H(+) [RHEA:19821]
Member: formate--tetrahydrofolate ligase (EC 6.3.4.3). Genes: fhs (CRD36_06230, A0A2G4YVA2)
  (6S)-5,6,7,8-tetrahydrofolate + formate + ATP = (6R)-10-formyltetrahydrofolate + ADP + phosphate [RHEA:20221]
Member: methylenetetrahydrofolate dehydrogenase (NADP(+)) (EC 1.5.1.5); methenyltetrahydrofolate cyclohydrolase (EC 3.5.4.9). Genes: folD (CRD36_13145, A0A2G4YPB0)
  (6R)-5,10-methylene-5,6,7,8-tetrahydrofolate + NADP(+) = (6R)-5,10-methenyltetrahydrofolate + NADPH [RHEA:22812]
  (6R)-5,10-methenyltetrahydrofolate + H2O = (6R)-10-formyltetrahydrofolate + H(+) [RHEA:23700]
